Organism: Nocardia yunnanensis. Proteins placed by automatic annotation (unreviewed entries).

Sub-pathway: sn-glycerol 3-phosphate from glycerol
Step 1 of 1: glycerol kinase (EC 2.7.1.30). Genes: glpK (D7D52_10945, A0A386Z9S2), glpK (D7D52_10935, A0A386ZB05), glpK (D7D52_15515, A0A386ZBT7)
  glycerol + ATP = sn-glycerol 3-phosphate + ADP + H(+) [RHEA:21644]

Pathway: glycerol degradation via glycerol kinase pathway (polyol metabolism) in Nocardia yunnanensis.
